MapMan bin: Protein biosynthesis > mRNA quality control > Exon Junction complex (EJC) > core components
Species: Miscanthus sinensis
Database: MapMan bin assignment (PLAZA 5.0)
Identifier: 17.3.1.1
Parent bin: Protein biosynthesis > mRNA quality control > Exon Junction complex (EJC)
Child terms with annotated genes: Protein biosynthesis > mRNA quality control > Exon Junction complex (EJC) > core components > helicase component eIF4A3 (2); Protein biosynthesis > mRNA quality control > Exon Junction complex (EJC) > core components > component Magoh (3); Protein biosynthesis > mRNA quality control > Exon Junction complex (EJC) > core components > component Y14 (4); Protein biosynthesis > mRNA quality control > Exon Junction complex (EJC) > core components > component CASC3 (6)

Protein biosynthesis > mRNA quality control > Exon Junction complex (EJC) > core components > helicase component eIF4A3 (2):
MisinT220800, MisinT223100

Protein biosynthesis > mRNA quality control > Exon Junction complex (EJC) > core components > component Magoh (3):
Misin04G221300, Misin07G208000, Misin13G000800

Protein biosynthesis > mRNA quality control > Exon Junction complex (EJC) > core components > component Y14 (4):
- Misin02G021800
- Misin05G160300
- Misin16G048200
- Misin17G056800

Protein biosynthesis > mRNA quality control > Exon Junction complex (EJC) > core components > component CASC3 (6):
Misin06G187200, Misin06G232200, Misin05G186100, Misin16G211700, Misin17G214100, Misin05G254200
